Pyridoxine 5'-phosphate biosynthesis in Fluviispira sanaruensis

Class: Cofactor biosynthesis. Proteins placed by automatic annotation (unreviewed entries).

Sub-pathway: pyridoxine 5'-phosphate from D-erythrose 4-phosphate
Step 3 of 5: phosphoserine transaminase (EC 2.6.1.52). Genes: serC (JCM31447_27200, A0A4P2VLN7)
  4-(phosphooxy)-L-threonine + 2-oxoglutarate = (R)-3-hydroxy-2-oxo-4-phosphooxybutanoate + L-glutamate [RHEA:16573]
  O-phospho-L-serine + 2-oxoglutarate = 3-phosphooxypyruvate + L-glutamate [RHEA:14329]
Step 5 of 5: pyridoxine 5'-phosphate synthase (EC 2.6.99.2). Genes: pdxJ (JCM31447_14660, A0A4P2VIP6)
  3-amino-2-oxopropyl phosphate + 1-deoxy-D-xylulose 5-phosphate = pyridoxine 5'-phosphate + phosphate + 2 H2O + H(+) [RHEA:15265]
